Organism: Parasulfuritortus cantonensis. Proteins placed by automatic annotation (unreviewed entries).

Member: glucosamine-1-phosphate N-acetyltransferase (EC 2.3.1.157); UDP-N-acetylglucosamine diphosphorylase (EC 2.7.7.23). Genes: glmU (EZJ19_10860, A0A4R1B4W2)
  alpha-D-glucosamine 1-phosphate + acetyl-CoA = N-acetyl-alpha-D-glucosamine 1-phosphate + CoA + H(+) [RHEA:13725]
  N-acetyl-alpha-D-glucosamine 1-phosphate + UTP + H(+) = UDP-N-acetyl-alpha-D-glucosamine + diphosphate [RHEA:13509]

Pathway: LPS lipid A biosynthesis (bacterial outer membrane biogenesis) in Parasulfuritortus cantonensis.
